# Human immunodeficiency virus 1 infection - Cebus imitator (Panamanian white-faced capuchin)
KEGG pathway cimi05170
Organism: Cebus imitator (Panamanian white-faced capuchin) (Eukaryotes > Animals > Mammals > Primates)
Derived from the reference map by orthology, which does not show that the pathway is active here.
Class: Human Diseases > Infectious disease: viral

Interactions and regulation (reference wiring, genes placed by orthology):
- BTRC group (BTRC, FBXW11, SKP1, CUL1, RBX1, 108300593 [SKP1], 108300927 [SKP1], 108312668 [SKP1], 108313560 [SKP1]) inhibits CD4 by ubiquitination.
- CXCR4 activates GNAI3 group (GNAI3, GNAI1, GNAI2, GNAO1), GNAQ/GNA11 and GNB1 group (GNB1, GNB2, GNB3, GNB4, GNB5, GNG2, GNG3, GNG4, GNG5, GNG7, GNG8, GNG11, GNG12, GNG13, GNGT1, GNGT2, 108283402 [GNG5], 108300171 [GNG5], 108306599 [GNG5], 119469394 [GNG5]).
- CXCR4 indirectly activates TNF.
- GNAI3 group activates PIK3CD group (PIK3CD, PIK3CA, PIK3CB, PIK3R2, PIK3R1, PIK3R3).
- PIK3CD group activates PTK2 and HRAS group (HRAS, KRAS, NRAS, 108289201 [NRAS]).
- PIK3CD group activates Phosphatidylinositol-3,4,5-trisphosphate.
- Phosphatidylinositol-3,4,5-trisphosphate activates AKT2/AKT1/AKT3.
- AKT2/AKT1/AKT3 inhibits BAD by phosphorylation.
- AKT2/AKT1/AKT3 indirectly activates MTOR and NFKB1/RELA.
- MTOR activates RPS6KB2/RPS6KB1 by phosphorylation.
- NFKB1/RELA indirectly activates FOS/JUN.
- PTK2 activates PTK2B.
- PTK2B binds PXN and CRKL/CRK.
- HRAS group activates RAF1.
- RAF1 activates MAP2K2/108282680 [MAP2K1] by phosphorylation.
- MAP2K2/108282680 [MAP2K1] activates MAPK1/MAPK3 by phosphorylation.
- GNAQ/GNA11 activates PLCG1/PLCG2.
- PLCG1/PLCG2 activates D-myo-Inositol 1,4,5-trisphosphate and Diacylglycerol.
- Diacylglycerol indirectly activates PRKCA/PRKCB/PRKCG.
- D-myo-Inositol 1,4,5-trisphosphate activates ITPR1/ITPR2/ITPR3.
- TNF activates TNFRSF1B.
- TNFRSF1B indirectly inhibits BCL2L1.
- GNB1 group activates RAC1 group (RAC1, RAC2, RAC3, 108303482 [RAC1]).
- RAC1 group activates PAK1 group (PAK1, PAK2, PAK3, PAK4, PAK5, 108306138 [PAK6]).
- PAK1 group activates LIMK1/LIMK2.
- LIMK1/LIMK2 activates CFL2 group (CFL2, CFL1, 108285696 [CFL], 108310399 [CFL]).
- CCR5 activates GNAI3 group, GNAQ/GNA11 and GNB1 group.
- CCR5 indirectly activates TNF.
- Calcium cation activates CALM3 group (CALM3, CALM2, CALML5, CALML3, CALML4, CALML6) and PRKCA/PRKCB/PRKCG.
- CALM3 group binds PPP3CA group (PPP3CA, PPP3CB, PPP3CC, PPP3R1, PPP3R2).
- PPP3CA group activates NFATC1 group (NFATC1, NFATC2, NFATC3, NFATC4) by dephosphorylation.
- 108282777 [TLR2] activates MYD88.
- MYD88 activates the complex of IRAK1 + IRAK4.
- The complex of IRAK1 + IRAK4 activates TRAF6.
- TRAF6 activates the complex of MAP3K7 + TAB1 + TAB2.
- The complex of MAP3K7 + TAB1 + TAB2 activates CHUK/IKBKB/IKBKG.
- The complex of MAP3K7 + TAB1 + TAB2 indirectly activates MAPK1/MAPK3, MAPK11 group (MAPK11, MAPK12, MAPK13, MAPK14) and MAPK8/MAPK9/MAPK10.
- MAPK11 group activates FOS/JUN.
- FOS/JUN induces expression of TNF.
- TLR4 activates MYD88.
- NFKB1/RELA induces expression of IFNA21 group (IFNA21, 108296167 [IFNA], 108296168 [IFNA], 108296180 [IFNA], 108296181 [IFNA], 108296183 [IFNA], 108296184 [IFNA]), IFNB1 and TNF.
- CGAS activates Cyclic GMP-AMP.
- Cyclic GMP-AMP activates STING1.
- STING1 activates TBK1.
- TBK1 activates IRF3 by phosphorylation.
- IRF3 induces expression of IFNA21 group, IFNB1, APOBEC3C group (APOBEC3C, APOBEC3A, APOBEC3H, 108287793 [APOBEC3], 108288795 [APOBEC3], 108289529 [APOBEC3], 108306430 [APOBEC3], 108315302 [APOBEC3]), SAMHD1, TRIM5 and BST2.
- TNF activates TNFRSF1A.
- TNFRSF1A activates the complex of RIPK1 + TRADD + TRAF5 and the complex of FADD + TRADD.
- The complex of FADD + TRADD activates CASP8.
- CASP8 activates CASP3/108310786 [CASP3] and BID.
- BID activates BAX/108287107 [BAX] and BAK1.
- BAK1 activates 108281951 [CYC] group (108281951 [CYC], 108288191 [CYC], 108288636 [CYC], 108290168 [CYC], 108290453 [CYC], 108293847 [CYC], 108299683 [CYC], 108303234 [CYC], 108304381 [CYC], 108305303 [CYC], 108305848 [CYC], 108306377 [CYC], 108307291 [CYC], 108311641 [CYC], 108313879 [CYC]).
- 108281951 [CYC] group activates CASP9.
- CASP9 activates CASP3/108310786 [CASP3].
- BAX/108287107 [BAX] activates 108281951 [CYC] group.
- The complex of RIPK1 + TRADD + TRAF5 + TRAF2 activates CHUK/IKBKB/IKBKG, MAP2K3/MAP2K6 and MAP2K7.
- MAP2K7 activates MAPK8/MAPK9/MAPK10 by phosphorylation.
- MAPK8/MAPK9/MAPK10 activates FOS/JUN.
- MAP2K3/MAP2K6 activates MAPK11 group by phosphorylation.
- FASLG/108305379 [TNFSF6] activates FAS.
- FAS activates the complex of FADD + TRADD.
- BAD inhibits BCL2.
- BCL2 inhibits BAX/108287107 [BAX] and BAK1.
- The complex of CUL4A/CUL4B + DDB1 + DCAF1 indirectly activates ATM/ATR.
- ATM/ATR activates CHEK1 by phosphorylation.
- CHEK1 activates WEE2/WEE1 by phosphorylation.
- CHEK1 inhibits CDC25C/108297658 [CDC25C] by phosphorylation.
- CDC25C/108297658 [CDC25C] activates CDK1 by dephosphorylation.
- WEE2/WEE1 inhibits CDK1 by phosphorylation.
- CD3E group (CD3E, CD3G, CD3D, CD247, 108291083 [TRBV], 108291134 [TRBV], 108291137 [TRBV]) indirectly inhibits FASLG/108305379 [TNFSF6].
- The complex of TAP1/TAP2 + TAPBP binds the complex of PDIA3/108306996 [PDIA3] + CALR.
- The complex of PDIA3/108306996 [PDIA3] + CALR binds 108290578 [MHC1] group (108290578 [MHC1], 108290580 [MHC1], 108290620 [MHC1], 108290621 [MHC1], 108290623 [MHC1], 108290625 [MHC1], 108290634 [MHC1], 108290635 [MHC1], 108297411 [MHC1], 108298047 [MHC1], 108298050 [MHC1], 108298051 [MHC1], 108298501 [MHC1], 108298504 [MHC1], 108298705 [MHC1], 108298732 [MHC1], 108298843 [MHC1], 108298999 [MHC1], 108300114 [MHC1], 119466666 [MHC1], 119468491 [MHC1]).
- 108290578 [MHC1] group binds B2M.
- 108290578 [MHC1] group changes state to 108290578 [MHC1] group.
- 108290578 [MHC1] group binds AP1B1 group (AP1B1, AP1G1, AP1G2, AP1M2, AP1M1, AP1S2, AP1S1, AP1S3).
- The complex of ELOB group (ELOB, 108297014 [ELOB], 108301646 [ELOB], 108302558 [ELOB], 108304129 [ELOB]) + CUL5 + ELOC group (ELOC, 108288059 [ELOC], 108293510 [ELOC], 108305873 [ELOC], 108308810 [ELOC], 108315619 [ELOC], 108317351 [ELOC]) + RNF7/108303555 [RBX2]/108310387 [RBX2] activates APOBEC3C group by ubiquitination.

Genes:
- PIK3CD (108286022): phosphatidylinositol 4,5-bisphosphate 3-kinase catalytic subunit delta isoform isoform X1 [K00922; EC 2.7.1.153]
- PIK3CA (108287732): phosphatidylinositol 4,5-bisphosphate 3-kinase catalytic subunit alpha isoform [K00922; EC 2.7.1.153]
- PIK3CB (108300786): phosphatidylinositol 4,5-bisphosphate 3-kinase catalytic subunit beta isoform isoform X1 [K00922; EC 2.7.1.153]
- PLCG1 (108291487): 1-phosphatidylinositol 4,5-bisphosphate phosphodiesterase gamma-1 [K01116; EC 3.1.4.11]
- CDK1 (108313763): cyclin-dependent kinase 1 [K02087; EC 2.7.11.22, 2.7.11.23]
- BAD (108310302): bcl2-associated agonist of cell death isoform X1 [K02158]
- BAX (108283911): apoptosis regulator BAX [K02159]
- 108287107: apoptosis regulator BAX [K02159]
- BCL2 (108304605): apoptosis regulator Bcl-2 isoform X2 [K02161]
- CALM3 (108283821): calmodulin-3 [K02183]
- CALM2 (108292098): calmodulin-2 isoform X1 [K02183]
- CALML5 (108292329): calmodulin-like protein 5 [K02183]
- CALML3 (108292331): calmodulin-like protein 3 [K02183]
- CALML4 (108292617): LOW QUALITY PROTEIN: calmodulin-like protein 4 [K02183]
- CALML6 (108314009): calmodulin-like protein 6 [K02183]
- CASP3 (108288114): caspase-3 isoform X2 [K02187; EC 3.4.22.56]
- 108310786: caspase-3-like [K02187; EC 3.4.22.56]
- CHEK1 (108300793): serine/threonine-protein kinase Chk1 isoform X1 [K02216; EC 2.7.11.1]
- FADD (108294124): FAS-associated death domain protein [K02373]
- NFKB1 (108289254): nuclear factor NF-kappa-B p105 subunit isoform X1 [K02580]
- PIK3R2 (108284538): phosphatidylinositol 3-kinase regulatory subunit beta [K02649]
- PIK3R1 (108295514): phosphatidylinositol 3-kinase regulatory subunit alpha isoform X1 [K02649]
- PIK3R3 (108312772): phosphatidylinositol 3-kinase regulatory subunit gamma isoform X1 [K02649]
- PRKCA (108281637): protein kinase C alpha type [K02677; EC 2.7.11.13]
- HRAS (108288791): GTPase HRas isoform X1 [K02833]
- RIPK1 (108281783): receptor-interacting serine/threonine-protein kinase 1 isoform X1 [K02861; EC 2.7.11.1]
- 108300593: S-phase kinase-associated protein 1-like [K03094]
- 108300927: S-phase kinase-associated protein 1-like [K03094]
- SKP1 (108307146): S-phase kinase-associated protein 1 [K03094]
- 108312668: S-phase kinase-associated protein 1-like [K03094]
- 108313560: LOW QUALITY PROTEIN: S-phase kinase-associated protein 1-like [K03094]
- TNF (108299857): tumor necrosis factor [K03156]
- TNFRSF1A (108316345): tumor necrosis factor receptor superfamily member 1A [K03158]
- TRADD (108311730): tumor necrosis factor receptor type 1-associated DEATH domain protein isoform X2 [K03171]
- TRAF2 (108287258): TNF receptor-associated factor 2 isoform X2 [K03173; EC 2.3.2.27]
- TRAF6 (108305750): TNF receptor-associated factor 6 isoform X1 [K03175; EC 2.3.2.27]
- CUL1 (108285616): cullin-1 [K03347]
- BTRC (108306336): F-box/WD repeat-containing protein 1A isoform X1 [K03362]
- FBXW11 (108317318): F-box/WD repeat-containing protein 11 isoform X1 [K03362]
- RBX1 (108290508): E3 ubiquitin-protein ligase RBX1 [K03868; EC 2.3.2.32]
- 108288059: elongin-C-like [K03872]
- 108293510: elongin-C [K03872]
- ELOC (108299555): elongin-C isoform X1 [K03872]
- 108305873: elongin-C-like [K03872]
- 108308810: elongin-C-like [K03872]
- 108315619: elongin-C-like [K03872]
- 108317351: elongin-C-like [K03872]
- ELOB (108290962): elongin-B [K03873]
- 108297014: elongin-B-like [K03873]
- 108301646: elongin-B-like [K03873]
- 108302558: elongin-B-like [K03873]
- 108304129: elongin-B-like [K03873]
- CCR5 (108299448): C-C chemokine receptor type 5 [K04180]
- CXCR4 (108293365): C-X-C chemokine receptor type 4 [K04189]
- GNG12 (108307078): guanine nucleotide-binding protein G(I)/G(S)/G(O) subunit gamma-12 [K04347]
- PPP3CA (108291170): serine/threonine-protein phosphatase 2B catalytic subunit alpha isoform isoform X1 [K04348; EC 3.1.3.16]
- PPP3CB (108296938): serine/threonine-protein phosphatase 2B catalytic subunit beta isoform isoform X1 [K04348; EC 3.1.3.16]
- PPP3CC (108318563): serine/threonine-protein phosphatase 2B catalytic subunit gamma isoform isoform X1 [K04348; EC 3.1.3.16]
- RAF1 (108284634): RAF proto-oncogene serine/threonine-protein kinase isoform X1 [K04366; EC 2.7.11.1]
- 108282680: dual specificity mitogen-activated protein kinase kinase 1-like [K04368; EC 2.7.12.2]
- MAP2K2 (108288453): dual specificity mitogen-activated protein kinase kinase 2 [K04369; EC 2.7.12.2]
- MAPK1 (108296197): mitogen-activated protein kinase 1 [K04371; EC 2.7.11.24]
- MAPK3 (108296669): mitogen-activated protein kinase 3 [K04371; EC 2.7.11.24]
- FOS (108304440): proto-oncogene c-Fos [K04379]
- 108305379: tumor necrosis factor ligand superfamily member 6-like [K04389]
- FASLG (108305380): tumor necrosis factor ligand superfamily member 6 [K04389]
- FAS (108290337): tumor necrosis factor receptor superfamily member 6 [K04390]
- 108303482: ras-related C3 botulinum toxin substrate 1-like [K04392]
- RAC1 (108307873): ras-related C3 botulinum toxin substrate 1 [K04392]
- CASP8 (108315757): caspase-8 isoform X1 [K04398; EC 3.4.22.61]
- CASP9 (108286842): caspase-9 [K04399; EC 3.4.22.62]
- TAB1 (108315297): TGF-beta-activated kinase 1 and MAP3K7-binding protein 1 [K04403]
- TAB2 (108287389): TGF-beta-activated kinase 1 and MAP3K7-binding protein 2 isoform X1 [K04404]
- PAK1 (108307420): serine/threonine-protein kinase PAK 1 isoform X1 [K04409; EC 2.7.11.1]
- PAK2 (108300154): serine/threonine-protein kinase PAK 2 [K04410; EC 2.7.11.1]
- MAP3K7 (108311469): mitogen-activated protein kinase kinase kinase 7 isoform X1 [K04427; EC 2.7.11.25]
- MAP2K7 (108283651): dual specificity mitogen-activated protein kinase kinase 7 isoform X1 [K04431; EC 2.7.12.2]
- MAP2K3 (108290685): dual specificity mitogen-activated protein kinase kinase 3 isoform X1 [K04432; EC 2.7.12.2]
- MAP2K6 (108281677): dual specificity mitogen-activated protein kinase kinase 6 isoform X1 [K04433; EC 2.7.12.2]
- CRKL (108296215): crk-like protein [K04438]
- CRK (108313339): adapter molecule crk isoform X1 [K04438]
- MAPK8 (108286678): mitogen-activated protein kinase 8 isoform X1 [K04440; EC 2.7.11.24]
- MAPK9 (108295228): mitogen-activated protein kinase 9 isoform X2 [K04440; EC 2.7.11.24]
- MAPK10 (108315696): mitogen-activated protein kinase 10 isoform X1 [K04440; EC 2.7.11.24]
- MAPK11 (108286818): mitogen-activated protein kinase 11 isoform X1 [K04441; EC 2.7.11.24]
- MAPK12 (108286819): mitogen-activated protein kinase 12 isoform X1 [K04441; EC 2.7.11.24]
- MAPK13 (108300002): mitogen-activated protein kinase 13 [K04441; EC 2.7.11.24]
- MAPK14 (108300003): mitogen-activated protein kinase 14 isoform X1 [K04441; EC 2.7.11.24]
- NFATC1 (108286599): nuclear factor of activated T-cells, cytoplasmic 1 isoform X1 [K04446]
- JUN (108314896): transcription factor AP-1 [K04448]
- AKT2 (108285792): RAC-beta serine/threonine-protein kinase isoform X1 [K04456; EC 2.7.11.1]
- AKT1 (108287186): RAC-alpha serine/threonine-protein kinase [K04456; EC 2.7.11.1]
- AKT3 (108306856): RAC-gamma serine/threonine-protein kinase isoform X1 [K04456; EC 2.7.11.1]
- CHUK (108306378): inhibitor of nuclear factor kappa-B kinase subunit alpha [K04467; EC 2.7.11.10]
- GNAO1 (108285467): guanine nucleotide-binding protein G(o) subunit alpha isoform X1 [K04534]
- GNB1 (108313950): guanine nucleotide-binding protein G(I)/G(S)/G(T) subunit beta-1 [K04536]
- GNB2 (108307981): guanine nucleotide-binding protein G(I)/G(S)/G(T) subunit beta-2 [K04537]
- GNB4 (108287735): guanine nucleotide-binding protein subunit beta-4 isoform X1 [K04538]
- GNB5 (108286649): guanine nucleotide-binding protein subunit beta-5 isoform X1 [K04539]
- GNG3 (108286285): guanine nucleotide-binding protein G(I)/G(S)/G(O) subunit gamma-3 [K04540]
- GNG4 (108302840): guanine nucleotide-binding protein G(I)/G(S)/G(O) subunit gamma-4 [K04541]
- 108283402: guanine nucleotide-binding protein G(I)/G(S)/G(O) subunit gamma-5-like [K04542]
- GNG5 (108283470): guanine nucleotide-binding protein G(I)/G(S)/G(O) subunit gamma-5 [K04542]
- 108300171: guanine nucleotide-binding protein G(I)/G(S)/G(O) subunit gamma-5 [K04542]
- 108306599: guanine nucleotide-binding protein G(I)/G(S)/G(O) subunit gamma-5 [K04542]
- 119469394: guanine nucleotide-binding protein G(I)/G(S)/G(O) subunit gamma-5 [K04542]
- GNG7 (108288514): guanine nucleotide-binding protein G(I)/G(S)/G(O) subunit gamma-7 [K04543]
- GNG8 (108283826): guanine nucleotide-binding protein G(I)/G(S)/G(O) subunit gamma-8 [K04544]
- GNG11 (108301833): guanine nucleotide-binding protein G(I)/G(S)/G(O) subunit gamma-11 [K04546]
- GNG13 (108290889): guanine nucleotide-binding protein G(I)/G(S)/G(O) subunit gamma-13 [K04547]
- GNGT1 (108301831): guanine nucleotide-binding protein G(T) subunit gamma-T1 [K04548]
- GNGT2 (108312269): guanine nucleotide-binding protein G(I)/G(S)/G(O) subunit gamma-T2 [K04549]
- BCL2L1 (108293471): bcl-2-like protein 1 [K04570]
- GNAI3 (108283117): guanine nucleotide-binding protein G(i) subunit alpha [K04630]
- GNAI1 (108300346): guanine nucleotide-binding protein G(i) subunit alpha-1 isoform X1 [K04630]
- GNAI2 (108304747): guanine nucleotide-binding protein G(i) subunit alpha-2 [K04630]
- GNAQ (108314366): guanine nucleotide-binding protein G(q) subunit alpha [K04634]
- GNA11 (108288490): guanine nucleotide-binding protein subunit alpha-11 isoform X1 [K04635]
- RPS6KB2 (108310354): ribosomal protein S6 kinase beta-2 [K04688; EC 2.7.11.1]
- RPS6KB1 (108312078): ribosomal protein S6 kinase beta-1 isoform X1 [K04688; EC 2.7.11.1]
- BID (108294856): BH3-interacting domain death agonist [K04726]
- ATM (108316892): serine-protein kinase ATM [K04728; EC 2.7.11.1]
- MYD88 (108289112): myeloid differentiation primary response protein MyD88 [K04729]
- IRAK1 (108294753): interleukin-1 receptor-associated kinase 1 isoform X1 [K04730; EC 2.7.11.1]
- IRAK4 (108305262): interleukin-1 receptor-associated kinase 4 isoform X1 [K04733; EC 2.7.11.1]
- NFKBIA (108306065): NF-kappa-B inhibitor alpha [K04734]
- RELA (108310400): transcription factor p65 isoform X2 [K04735]
- ITPR1 (108292033): inositol 1,4,5-trisphosphate receptor type 1 isoform X1 [K04958]
- ITPR2 (108288162): inositol 1,4,5-trisphosphate receptor type 2 isoform X1 [K04959]
- ITPR3 (108300031): inositol 1,4,5-trisphosphate receptor type 3 isoform X3 [K04960]
- TNFRSF1B (108286567): tumor necrosis factor receptor superfamily member 1B isoform X1 [K05141]
- TBK1 (108288399): serine/threonine-protein kinase TBK1 [K05410; EC 2.7.11.10]
- IRF3 (108298392): interferon regulatory factor 3 isoform X3 [K05411]
- IFNA21 (108296165): interferon alpha-21 [K05414]
- 108296167: interferon alpha-2-like [K05414]
- 108296168: interferon alpha-8-like [K05414]
- 108296180: interferon alpha-5-like [K05414]
- 108296181: interferon alpha-8-like [K05414]
- 108296183: interferon alpha-1/13 [K05414]
- 108296184: interferon alpha-8-like [K05414]
- IFNB1 (108296169): interferon beta [K05415]
- TAP1 (108300077): antigen peptide transporter 1 [K05653; EC 7.4.2.14]
- TAP2 (108300082): antigen peptide transporter 2 isoform X1 [K05654; EC 7.4.2.14]
- PTK2 (108284810): focal adhesion kinase 1 isoform X11 [K05725; EC 2.7.10.2]
- PAK3 (108285158): serine/threonine-protein kinase PAK 3 isoform X1 [K05733; EC 2.7.11.1]
- PAK4 (108287866): serine/threonine-protein kinase PAK 4 isoform X1 [K05734; EC 2.7.11.1]
- 108306138: serine/threonine-protein kinase PAK 6 [K05735; EC 2.7.11.1]
- PAK5 (108300962): serine/threonine-protein kinase PAK 5 [K05736; EC 2.7.11.1]
- LIMK1 (108307856): LIM domain kinase 1 [K05743; EC 2.7.11.1]
- LIMK2 (108283288): LIM domain kinase 2 isoform X7 [K05744; EC 2.7.11.1]
- PXN (108290419): paxillin isoform X4 [K05760]
- 108285696: cofilin-1-like [K05765]
- CFL2 (108292594): cofilin-2 isoform X1 [K05765]
- CFL1 (108310391): LOW QUALITY PROTEIN: cofilin-1 [K05765]
- 108310399: LOW QUALITY PROTEIN: cofilin-1-like [K05765]
- PLCG2 (108313460): 1-phosphatidylinositol 4,5-bisphosphate phosphodiesterase gamma-2 isoform X1 [K05859; EC 3.1.4.11]
- CDC25C (108284257): M-phase inducer phosphatase 3 isoform X1 [K05867; EC 3.1.3.48]
- 108297658: LOW QUALITY PROTEIN: M-phase inducer phosphatase 3-like [K05867; EC 3.1.3.48]
- CCNB1 (108303636): G2/mitotic-specific cyclin-B1 [K05868]
- 108304329: G2/mitotic-specific cyclin-B1 [K05868]
- PTK2B (108312440): protein-tyrosine kinase 2-beta [K05871; EC 2.7.10.2]
- PPP3R1 (108299682): calcineurin subunit B type 1 isoform X1 [K06268]
- PPP3R2 (108303844): calcineurin subunit B type 2 [K06268]
- CD3D (108300597): T-cell surface glycoprotein CD3 delta chain isoform X1 [K06450]
- CD3E (108300594): T-cell surface glycoprotein CD3 epsilon chain [K06451]
- CD3G (108300596): T-cell surface glycoprotein CD3 gamma chain [K06452]
- CD247 (108308316): T-cell surface glycoprotein CD3 zeta chain isoform X1 [K06453]
- CD4 (108295007): T-cell surface glycoprotein CD4 [K06454]
- WEE2 (108283427): wee1-like protein kinase 2 [K06632; EC 2.7.11.1]
- WEE1 (108283808): wee1-like protein kinase [K06632; EC 2.7.11.1]
- ATR (108300826): serine/threonine-protein kinase ATR isoform X2 [K06640; EC 2.7.11.1]
- BST2 (108284515): bone marrow stromal cell antigen 2 [K06731]
- 108290578: saoe class I histocompatibility antigen, A alpha chain-like [K06751]
- 108290580: saoe class I histocompatibility antigen, A alpha chain-like [K06751]
- 108290620: saoe class I histocompatibility antigen, A alpha chain-like isoform X1 [K06751]
- 108290621: saoe class I histocompatibility antigen, A alpha chain isoform X1 [K06751]
- 108290623: saoe class I histocompatibility antigen, A alpha chain-like isoform X1 [K06751]
- 108290625: saoe class I histocompatibility antigen, A alpha chain-like isoform X1 [K06751]
- 108290634: saoe class I histocompatibility antigen, A alpha chain-like [K06751]
- 108290635: mamu class I histocompatibility antigen, alpha chain F-like isoform X1 [K06751]
- 108297411: patr class I histocompatibility antigen, A-2 alpha chain isoform X2 [K06751]
- 108298047: HLA class I histocompatibility antigen, alpha chain G-like isoform X1 [K06751]
- 108298050: saoe class I histocompatibility antigen, A alpha chain-like isoform X4 [K06751]
- 108298051: HLA class I histocompatibility antigen, B alpha chain-like [K06751]
- 108298501: patr class I histocompatibility antigen, A-126 alpha chain-like isoform X4 [K06751]
- 108298504: patr class I histocompatibility antigen, A-126 alpha chain-like isoform X1 [K06751]
- 108298705: class I histocompatibility antigen, Gogo-C*0202 alpha chain-like isoform X1 [K06751]
- 108298732: HLA class I histocompatibility antigen, B alpha chain-like isoform X1 [K06751]
- 108298843: patr class I histocompatibility antigen, CH28 alpha chain-like isoform X3 [K06751]
- 108298999: class I histocompatibility antigen, Gogo-B*0102 alpha chain-like [K06751]
- 108300114: class I histocompatibility antigen, Gogo-C*0101/C*0102 alpha chain-like isoform X2 [K06751]
- 119466666: popy Class I histocompatibility antigen, A-1 alpha chain-like isoform X2 [K06751]
- 119468491: patr class I histocompatibility antigen, B-1 alpha chain-like [K06751]
- MTOR (108285700): serine/threonine-protein kinase mTOR [K07203; EC 2.7.11.1]
- IKBKB (108316185): inhibitor of nuclear factor kappa-B kinase subunit beta isoform X1 [K07209; EC 2.7.11.10]
- IKBKG (108298093): NF-kappa-B essential modulator isoform X1 [K07210]
- GNB3 (108295005): guanine nucleotide-binding protein G(I)/G(S)/G(T) subunit beta-3 [K07825]
- GNG2 (108291940): guanine nucleotide-binding protein G(I)/G(S)/G(O) subunit gamma-2 [K07826]
- KRAS (108300272): GTPase KRas isoform X2 [K07827]
- 108289201: GTPase NRas-like [K07828]
- NRAS (108301162): GTPase NRas isoform X2 [K07828]
- RAC2 (108289469): ras-related C3 botulinum toxin substrate 2 [K07860]
- RAC3 (108301641): ras-related C3 botulinum toxin substrate 3 isoform X1 [K07861]
- B2M (108316057): beta-2-microglobulin [K08055]
- 108306996: protein disulfide-isomerase A3 [K08056; EC 5.3.4.1]
- PDIA3 (108314972): protein disulfide-isomerase A3 [K08056; EC 5.3.4.1]
- CALR (108282029): calreticulin [K08057]
- TAPBP (108300054): tapasin isoform X1 [K08058]
- 108281951: cytochrome c [K08738]
- 108288191: cytochrome c [K08738]
- 108288636: cytochrome c [K08738]
- 108290168: cytochrome c [K08738]
- 108290453: cytochrome c [K08738]
- 108293847: cytochrome c [K08738]
- 108299683: cytochrome c [K08738]
- 108303234: cytochrome c [K08738]
- 108304381: cytochrome c [K08738]
- 108305303: cytochrome c [K08738]
- 108305848: cytochrome c [K08738]
- 108306377: cytochrome c [K08738]
- 108307291: cytochrome c [K08738]
- 108311641: cytochrome c [K08738]
- 108313879: cytochrome c [K08738]
- TRAF5 (108302141): TNF receptor-associated factor 5 isoform X4 [K09849]
- 108282777: toll-like receptor 2 [K10159]
- TLR4 (108286470): toll-like receptor 4 isoform X1 [K10160]
- CUL4A (108284445): cullin-4A [K10609]
- CUL4B (108294444): cullin-4B isoform X1 [K10609]
- DDB1 (108297191): DNA damage-binding protein 1 isoform X2 [K10610]
- RNF7 (108300819): RING-box protein 2 isoform X1 [K10611]
- 108303555: RING-box protein 2 [K10611]
- 108310387: RING-box protein 2 [K10611]
- CUL5 (108316912): cullin-5 isoform X1 [K10612]
- TRIM5 (108288364): tripartite motif-containing protein 5 isoform X1 [K10648; EC 2.3.2.27]
- 108291083: T-cell receptor beta chain V region [K10785]
- 108291134: T-cell receptor beta chain V region [K10785]
- 108291137: T-cell receptor beta chain V region [K10785]
- DCAF1 (108304669): DDB1- and CUL4-associated factor 1 isoform X1 [K11789; EC 2.7.11.1]
- AP1G1 (108311657): AP-1 complex subunit gamma-1 [K12391]
- AP1G2 (108315355): AP-1 complex subunit gamma-1 [K12391]
- AP1B1 (108283257): AP-1 complex subunit beta-1 [K12392]
- AP1M2 (108283685): AP-1 complex subunit mu [K12393]
- AP1M1 (108284466): AP-1 complex subunit mu [K12393]
- AP1S2 (108296708): AP-1 complex subunit sigma 1/2 [K12394]
- AP1S1 (108307959): AP-1 complex subunit sigma 1/2 [K12394]
- AP1S3 (108304809): AP-1 complex subunit sigma-3 [K12395]
- STING1 (108310070): stimulator of interferon genes protein isoform X1 [K12654]
- BAK1 (108300037): bcl-2 homologous antagonist/killer [K14021]
- NFATC2 (108281338): nuclear factor of activated T-cells, cytoplasmic 2 isoform X1 [K17332]
- NFATC3 (108311834): nuclear factor of activated T-cells, cytoplasmic 3 isoform X1 [K17333]
- NFATC4 (108297924): nuclear factor of activated T-cells, cytoplasmic 4 [K17334]
- CGAS (108301246): cyclic GMP-AMP synthase isoform X1 [K17834; EC 2.7.7.86]
- 108287793: LOW QUALITY PROTEIN: DNA dC->dU-editing enzyme APOBEC-3G-like [K18750; EC 3.5.4.-]
- 108288795: LOW QUALITY PROTEIN: DNA dC->dU-editing enzyme APOBEC-3G-like [K18750; EC 3.5.4.-]
- APOBEC3C (108289451): DNA dC->dU-editing enzyme APOBEC-3C [K18750; EC 3.5.4.-]
- 108289529: DNA dC->dU-editing enzyme APOBEC-3G-like [K18750; EC 3.5.4.-]
- APOBEC3A (108289530): DNA dC->dU-editing enzyme APOBEC-3A isoform X1 [K18750; EC 3.5.4.-]
- 108306430: LOW QUALITY PROTEIN: DNA dC->dU-editing enzyme APOBEC-3G-like [K18750; EC 3.5.4.-]
- 108315302: DNA dC->dU-editing enzyme APOBEC-3G-like [K18750; EC 3.5.4.-]
- APOBEC3H (108315303): DNA dC->dU-editing enzyme APOBEC-3H isoform X2 [K18750; EC 3.5.4.-]
- PRKCB (108308532): protein kinase C beta type isoform X1 [K19662; EC 2.7.11.13]
- PRKCG (108282129): protein kinase C gamma type [K19663; EC 2.7.11.13]
- CCNB2 (108306824): G2/mitotic-specific cyclin-B2 [K21770]
- CCNB3 (108293025): G2/mitotic-specific cyclin-B3 [K21771]
- SAMHD1 (108291097): deoxynucleoside triphosphate triphosphohydrolase SAMHD1 [K22544; EC 3.1.5.-]
- TAPBPL (108316340): tapasin-related protein [K28445]
